Organism: Glycine max
Source: MapMan bin assignment (PLAZA 5.0)

Genes assigned to this bin (2):
- LOC100815063 (ATP synthase delta chain, chloroplastic)
- LOC100819224 (ATP synthase delta chain, chloroplastic)

MapMan bin: Photosynthesis > photophosphorylation > ATP synthase complex > peripheral CF1 subcomplex > subunit delta
Identifier: 1.1.9.2.4
Parent bin: Photosynthesis > photophosphorylation > ATP synthase complex > peripheral CF1 subcomplex
